A0A3L6DJF4
Organism: Zea mays

Ligands in cell-cell communication lists:
- A0A3L6E1W8: listed by PlantPhoneDB; from orthologs
- B4G1H3: listed by PlantPhoneDB; from orthologs